Cellular respiration > oxidative phosphorylation > cytochrome c oxidase complex > accessory assembly components > component COX11
Malus domestica, MapMan bin assignment (PLAZA 5.0)

Identifier: 2.4.5.2.1
Parent bin: Cellular respiration > oxidative phosphorylation > cytochrome c oxidase complex > accessory assembly components

Genes assigned to this bin (2):
- MD07G1041100
- MD02G1272100
